Terpenoid backbone biosynthesis - Candidatus Nitrosoglobus terrae
KEGG pathway ntt00900
Organism: Candidatus Nitrosoglobus terrae (Prokaryotes > Bacteria > other Gammaproteobacteria > Nitrosoglobus)
The steps and any description are KEGG's general ones. This genome's genes are matched to them by orthology.
Class: Metabolism > Metabolism of terpenoids and polyketides

Terpenoids, also known as isoprenoids, are a large class of natural products consisting of isoprene (C5) units. There are two biosynthetic pathways, the mevalonate pathway and the non-mevalonate pathway or the MEP/DOXP pathway, for the terpenoid building blocks: isopentenyl diphosphate (IPP) and dimethylallyl diphosphate (DMAPP). The action of prenyltransferases then generates higher-order building blocks: geranyl diphosphate (GPP), farsenyl diphosphate (FPP), and geranylgeranyl diphosphate (GGPP), which are the precursors of monoterpenoids (C10), sesquiterpenoids (C15), and diterpenoids (C20), respectively. Condensation of these building blocks gives rise to the precursors of sterols (C30) and carotenoids (C40). The MEP/DOXP pathway is absent in higher animals and fungi, but in green plants the MEP/DOXP and mevalonate pathways co-exist in separate cellular compartments. The MEP/DOXP pathway, operating in the plastids, is responsible for the formation of essential oil monoterpenes and linalyl acetate, some sesquiterpenes, diterpenes, and carotenoids and phytol. The mevalonate pathway, operating in the cytosol, gives rise to triterpenes, sterols, and most sesquiterpenes.

C5 isoprenoid biosynthesis, non-mevalonate pathway (module M00096, partly present):
Step 1: D-Glyceraldehyde 3-phosphate + Pyruvate <=> 1-Deoxy-D-xylulose 5-phosphate. Pyruvate + D-Glyceraldehyde 3-phosphate <=> 1-Deoxy-D-xylulose 5-phosphate + CO2 (R05636, EC 2.2.1.7). Catalysed by 1-deoxy-D-xylulose-5-phosphate synthase: TAO_1148.
Step 2: 1-Deoxy-D-xylulose 5-phosphate => 2-C-Methyl-D-erythritol 4-phosphate. 2-C-Methyl-D-erythritol 4-phosphate + NADP+ <=> 1-Deoxy-D-xylulose 5-phosphate + NADPH + H+ (R05688, EC 1.1.1.267). Catalysed by 1-deoxy-D-xylulose-5-phosphate reductoisomerase: TAO_0717.
Step 3: 2-C-Methyl-D-erythritol 4-phosphate => 4-(Cytidine 5'-diphospho)-2-C-methyl-D-erythritol. 2-C-Methyl-D-erythritol 4-phosphate + CTP <=> 4-(Cytidine 5'-diphospho)-2-C-methyl-D-erythritol + Diphosphate (R05633, EC 2.7.7.60). Catalysed by 2-C-methyl-D-erythritol 4-phosphate cytidylyltransferase: TAO_0919.
Step 4: 4-(Cytidine 5'-diphospho)-2-C-methyl-D-erythritol => 2-Phospho-4-(cytidine 5'-diphospho)-2-C-methyl-D-erythritol. 4-(Cytidine 5'-diphospho)-2-C-methyl-D-erythritol + ATP <=> 2-Phospho-4-(cytidine 5'-diphospho)-2-C-methyl-D-erythritol + ADP (R05634, EC 2.7.1.148). Catalysed by 4-diphosphocytidyl-2-C-methyl-D-erythritol kinase: TAO_1806.
Step 5: 2-Phospho-4-(cytidine 5'-diphospho)-2-C-methyl-D-erythritol => 2-C-Methyl-D-erythritol 2,4-cyclodiphosphate. 2-Phospho-4-(cytidine 5'-diphospho)-2-C-methyl-D-erythritol <=> 2-C-Methyl-D-erythritol 2,4-cyclodiphosphate + CMP (R05637, EC 4.6.1.12). Catalysed by 2-C-methyl-D-erythritol 2,4-cyclodiphosphate synthase: TAO_0920.
Step 6: 2-C-Methyl-D-erythritol 2,4-cyclodiphosphate => 1-Hydroxy-2-methyl-2-butenyl 4-diphosphate. 2-C-Methyl-D-erythritol 2,4-cyclodiphosphate + 2 Reduced ferredoxin <=> 1-Hydroxy-2-methyl-2-butenyl 4-diphosphate + H2O + 2 Oxidized ferredoxin (R08689, EC 1.17.7.1). Catalysed by (E)-4-hydroxy-3-methylbut-2-enyl-diphosphate synthase: TAO_1154. Alternatively: 1-Hydroxy-2-methyl-2-butenyl 4-diphosphate + H2O + Oxidized flavodoxin <=> 2-C-Methyl-D-erythritol 2,4-cyclodiphosphate + Reduced flavodoxin (R10859, EC 1.17.7.3). Catalysed by (E)-4-hydroxy-3-methylbut-2-enyl-diphosphate synthase: TAO_1154.
Step 7: 1-Hydroxy-2-methyl-2-butenyl 4-diphosphate => Isopentenyl diphosphate. 1-Hydroxy-2-methyl-2-butenyl 4-diphosphate + 2 Reduced ferredoxin + 2 H+ <=> Isopentenyl diphosphate + 2 Oxidized ferredoxin + H2O (R05884, EC 1.17.7.4). Catalysed by 4-hydroxy-3-methylbut-2-en-1-yl diphosphate reductase: TAO_1149.
Step 8: Isopentenyl diphosphate <=> Dimethylallyl diphosphate. Reaction R01123. No gene is listed for this step.

C10-C20 isoprenoid biosynthesis, bacteria (module M00364, partly present):
Step 1: Dimethylallyl diphosphate + Isopentenyl diphosphate => Geranyl diphosphate. Dimethylallyl diphosphate + Isopentenyl diphosphate <=> Diphosphate + Geranyl diphosphate (R01658, EC 2.5.1.1). Catalysed by farnesyl diphosphate synthase: TAO_0728.
Step 2: Geranyl diphosphate + Isopentenyl diphosphate => trans,trans-Farnesyl diphosphate. Geranyl diphosphate + Isopentenyl diphosphate <=> Diphosphate + trans,trans-Farnesyl diphosphate (R02003, EC 2.5.1.10). Catalysed by farnesyl diphosphate synthase: TAO_0728.
Step 3: trans,trans-Farnesyl diphosphate + Isopentenyl diphosphate => Geranylgeranyl diphosphate. Reaction R02061. No gene is listed for this step.

Further reactions:
  trans-Anhydromevalonate 5-phosphate => Isopentenyl phosphate. trans-Anhydromevalonate 5-phosphate <=> Isopentenyl phosphate + CO2 (R12895, EC 4.1.1.126). Catalysed by flavin prenyltransferase: TAO_0638.
  1-Hydroxy-2-methyl-2-butenyl 4-diphosphate => Dimethylallyl diphosphate. Dimethylallyl diphosphate + 2 Oxidized ferredoxin + H2O <=> 1-Hydroxy-2-methyl-2-butenyl 4-diphosphate + 2 Reduced ferredoxin + 2 H+ (R08210, EC 1.17.7.4). Catalysed by 4-hydroxy-3-methylbut-2-en-1-yl diphosphate reductase: TAO_1149.
  trans,trans-Farnesyl diphosphate => di-trans,poly-cis-Undecaprenyl diphosphate. trans,trans-Farnesyl diphosphate + 8 Isopentenyl diphosphate <=> di-trans,poly-cis-Undecaprenyl diphosphate + 8 Diphosphate (R06447, EC 2.5.1.31). Catalysed by undecaprenyl diphosphate synthase: TAO_0715.
  trans,trans-Farnesyl diphosphate => all-trans-Octaprenyl diphosphate. trans,trans-Farnesyl diphosphate + 5 Isopentenyl diphosphate <=> all-trans-Octaprenyl diphosphate + 5 Diphosphate (R09248, EC 2.5.1.90). Catalysed by octaprenyl-diphosphate synthase: TAO_0061.
  S-Farnesyl protein => Protein C-terminal S-farnesyl-L-cysteine. S-Farnesyl protein + H2O <=> Protein C-terminal S-farnesyl-L-cysteine + Peptide (R09845, EC 3.4.24.84). Catalysed by STE24 endopeptidase: TAO_0203.
